Cellulose degradation in Cladophialophora carrionii

Class: Glycan metabolism. Proteins placed by automatic annotation (unreviewed entries).

Other members. Genes: bglI (CLCR_08310, A0A1C1CRB5)
